D-alanine biosynthesis in Phaeovulum vinaykumarii

Class: Amino-acid biosynthesis. Proteins placed by automatic annotation (unreviewed entries).

Sub-pathway: D-alanine from L-alanine
Step 1 of 1: alanine racemase (EC 5.1.1.1). Genes: SAMN05421795_104205 (A0A1N7LWM4)
  L-alanine = D-alanine [RHEA:20249]
